# Aminoacyl-tRNA biosynthesis - Marinomonas sp. MWYL1
KEGG pathway mmw00970
Organism: Marinomonas sp. MWYL1 (Prokaryotes > Bacteria > other Gammaproteobacteria > Marinomonas)
Projected from a reference pathway through KEGG orthologs, so not all of it need apply to this organism.
Class: Genetic Information Processing > Translation

Reactions:
L-Tyrosine => L-Tyrosyl-tRNA(Tyr). ATP + L-Tyrosine + tRNA(Tyr) <=> AMP + Diphosphate + L-Tyrosyl-tRNA(Tyr) (R02918, EC 6.1.1.1). Catalysed by tyrosyl-tRNA synthetase: Mmwyl1_1071.
L-Alanine => L-Alanyl-tRNA. ATP + L-Alanine + tRNA(Ala) <=> AMP + Diphosphate + L-Alanyl-tRNA (R03038, EC 6.1.1.7). Catalysed by alanyl-tRNA synthetase: Mmwyl1_3628.
L-Arginine => L-Arginyl-tRNA(Arg). ATP + L-Arginine + tRNA(Arg) <=> AMP + Diphosphate + L-Arginyl-tRNA(Arg) (R03646, EC 6.1.1.19). Catalysed by arginyl-tRNA synthetase: Mmwyl1_4134.
L-Asparaginyl-tRNA(Asn) => L-Aspartyl-tRNA(Asn). L-Asparaginyl-tRNA(Asn) + L-Glutamate + Orthophosphate + ADP <=> L-Aspartyl-tRNA(Asn) + L-Glutamine + ATP + H2O (R04212, EC 6.3.5.6). Catalysed by aspartyl-tRNA(Asn)/glutamyl-tRNA(Gln) amidotransferase subunit A: Mmwyl1_0362, Mmwyl1_1935, Mmwyl1_3206; aspartyl-tRNA(Asn)/glutamyl-tRNA(Gln) amidotransferase subunit B: Mmwyl1_1934; aspartyl-tRNA(Asn)/glutamyl-tRNA(Gln) amidotransferase subunit C: Mmwyl1_1936.
L-Cysteine => L-Cysteinyl-tRNA(Cys). ATP + L-Cysteine + tRNA(Cys) <=> AMP + Diphosphate + L-Cysteinyl-tRNA(Cys) (R03650, EC 6.1.1.16). Catalysed by cysteinyl-tRNA synthetase: Mmwyl1_2110.
L-Glutamine => Glutaminyl-tRNA. ATP + L-Glutamine + tRNA(Gln) <=> AMP + Diphosphate + Glutaminyl-tRNA (R03652, EC 6.1.1.18). Catalysed by glutaminyl-tRNA synthetase: Mmwyl1_2109.
Glutaminyl-tRNA => L-Glutamyl-tRNA(Gln). Glutaminyl-tRNA + L-Glutamate + Orthophosphate + ADP <=> L-Glutamyl-tRNA(Gln) + L-Glutamine + ATP + H2O (R03905, EC 6.3.5.7). Catalysed by aspartyl-tRNA(Asn)/glutamyl-tRNA(Gln) amidotransferase subunit A: Mmwyl1_0362, Mmwyl1_1935, Mmwyl1_3206; aspartyl-tRNA(Asn)/glutamyl-tRNA(Gln) amidotransferase subunit B: Mmwyl1_1934; aspartyl-tRNA(Asn)/glutamyl-tRNA(Gln) amidotransferase subunit C: Mmwyl1_1936.
Glycine => Glycyl-tRNA(Gly). ATP + Glycine + tRNA(Gly) <=> AMP + Diphosphate + Glycyl-tRNA(Gly) (R03654, EC 6.1.1.14). Catalysed by glycyl-tRNA synthetase: Mmwyl1_0933.
L-Histidine => L-Histidyl-tRNA(His). ATP + L-Histidine + tRNA(His) <=> AMP + Diphosphate + L-Histidyl-tRNA(His) (R03655, EC 6.1.1.21). Catalysed by histidyl-tRNA synthetase: Mmwyl1_1357.
L-Isoleucine => L-Isoleucyl-tRNA(Ile). ATP + L-Isoleucine + tRNA(Ile) <=> AMP + Diphosphate + L-Isoleucyl-tRNA(Ile) (R03656, EC 6.1.1.5). Catalysed by isoleucyl-tRNA synthetase: Mmwyl1_3853, Mmwyl1_4230.
L-Leucine => L-Leucyl-tRNA. ATP + L-Leucine + tRNA(Leu) <=> AMP + Diphosphate + L-Leucyl-tRNA (R03657, EC 6.1.1.4). Catalysed by leucyl-tRNA synthetase: Mmwyl1_2915.
L-Lysine => L-Lysyl-tRNA. ATP + L-Lysine + tRNA(Lys) <=> AMP + Diphosphate + L-Lysyl-tRNA (R03658, EC 6.1.1.6). Catalysed by lysyl-tRNA synthetase, class II: Mmwyl1_1132.
L-Methionine => L-Methionyl-tRNA. ATP + L-Methionine + tRNA(Met) <=> AMP + Diphosphate + L-Methionyl-tRNA (R03659, EC 6.1.1.10). Catalysed by methionyl-tRNA synthetase: Mmwyl1_1546.
L-Methionyl-tRNA + 10-Formyltetrahydrofolate <=> Tetrahydrofolate + N-Formylmethionyl-tRNA (R03940, EC 2.1.2.9). Catalysed by methionyl-tRNA formyltransferase: Mmwyl1_0016, Mmwyl1_1667.
L-Phenylalanine => L-Phenylalanyl-tRNA(Phe). ATP + L-Phenylalanine + tRNA(Phe) <=> AMP + Diphosphate + L-Phenylalanyl-tRNA(Phe) (R03660, EC 6.1.1.20). Catalysed by phenylalanyl-tRNA synthetase alpha chain: Mmwyl1_0083, Mmwyl1_2593; phenylalanyl-tRNA synthetase beta chain: Mmwyl1_2592.
L-Proline => L-Prolyl-tRNA(Pro). ATP + L-Proline + tRNA(Pro) <=> AMP + Diphosphate + L-Prolyl-tRNA(Pro) (R03661, EC 6.1.1.15). Catalysed by prolyl-tRNA synthetase: Mmwyl1_2338.
L-Serine => L-Seryl-tRNA(Ser). ATP + L-Serine + tRNA(Ser) <=> AMP + Diphosphate + L-Seryl-tRNA(Ser) (R03662, EC 6.1.1.11). Catalysed by seryl-tRNA synthetase: Mmwyl1_3252.
L-Threonine => L-Threonyl-tRNA(Thr). ATP + L-Threonine + tRNA(Thr) <=> AMP + Diphosphate + L-Threonyl-tRNA(Thr) (R03663, EC 6.1.1.3). Catalysed by threonyl-tRNA synthetase: Mmwyl1_2597, Mmwyl1_2730.
L-Tryptophan => L-Tryptophanyl-tRNA(Trp). ATP + L-Tryptophan + tRNA(Trp) <=> AMP + Diphosphate + L-Tryptophanyl-tRNA(Trp) (R03664, EC 6.1.1.2). Catalysed by tryptophanyl-tRNA synthetase: Mmwyl1_3230.
L-Valine => L-Valyl-tRNA(Val). ATP + L-Valine + tRNA(Val) <=> AMP + Diphosphate + L-Valyl-tRNA(Val) (R03665, EC 6.1.1.9). Catalysed by valyl-tRNA synthetase: Mmwyl1_4005.
L-Aspartate => L-Aspartyl-tRNA(Asp). tRNA(Asp) + L-Aspartate + ATP <=> L-Aspartyl-tRNA(Asp) + Diphosphate + AMP (R05577, EC 6.1.1.12). Catalysed by aspartyl-tRNA synthetase: Mmwyl1_2187.
L-Glutamate => L-Glutamyl-tRNA(Glu). tRNA(Glu) + L-Glutamate + ATP <=> L-Glutamyl-tRNA(Glu) + Diphosphate + AMP (R05578, EC 6.1.1.17). Catalysed by glutamyl-tRNA synthetase: Mmwyl1_2880.
L-Serine => L-Seryl-tRNA(Sec). ATP + L-Serine + tRNA(Sec) <=> AMP + Diphosphate + L-Seryl-tRNA(Sec) (R08218, EC 6.1.1.11). Catalysed by seryl-tRNA synthetase: Mmwyl1_3252.

Other genes on the map:
Mmwyl1_R0008: tRNA-Ala [K14218]
Mmwyl1_R0013: tRNA-Ala [K14218]
Mmwyl1_R0064: tRNA-Ala [K14218]
Mmwyl1_R0065: tRNA-Ala [K14218]
Mmwyl1_R0095: tRNA-Ala [K14218]
Mmwyl1_R0005: tRNA-Arg [K14219]
Mmwyl1_R0016: tRNA-Arg [K14219]
Mmwyl1_R0078: tRNA-Arg [K14219]
Mmwyl1_R0079: tRNA-Arg [K14219]
Mmwyl1_R0080: tRNA-Arg [K14219]
Mmwyl1_R0082: tRNA-Arg [K14219]
Mmwyl1_R0086: tRNA-Asn [K14220]
Mmwyl1_R0090: tRNA-Asn [K14220]
Mmwyl1_R0017: tRNA-Asp [K14221]
Mmwyl1_R0046: tRNA-Asp [K14221]
Mmwyl1_R0048: tRNA-Asp [K14221]
Mmwyl1_R0050: tRNA-Asp [K14221]
Mmwyl1_R0052: tRNA-Asp [K14221]
Mmwyl1_R0054: tRNA-Asp [K14221]
Mmwyl1_R0068: tRNA-Cys [K14222]
Mmwyl1_R0070: tRNA-Gln [K14223]
Mmwyl1_R0072: tRNA-Gln [K14223]
Mmwyl1_R0074: tRNA-Gln [K14223]
Mmwyl1_R0027: tRNA-Glu [K14224]
Mmwyl1_R0029: tRNA-Glu [K14224]
Mmwyl1_R0030: tRNA-Glu [K14224]
Mmwyl1_R0032: tRNA-Glu [K14224]
Mmwyl1_R0034: tRNA-Glu [K14224]
Mmwyl1_R0036: tRNA-Glu [K14224]
Mmwyl1_R0038: tRNA-Glu [K14224]
Mmwyl1_R0028: tRNA-Gly [K14225]
Mmwyl1_R0031: tRNA-Gly [K14225]
Mmwyl1_R0033: tRNA-Gly [K14225]
Mmwyl1_R0035: tRNA-Gly [K14225]
Mmwyl1_R0037: tRNA-Gly [K14225]
Mmwyl1_R0069: tRNA-Gly [K14225]
Mmwyl1_R0106: tRNA-Gly [K14225]
Mmwyl1_R0088: tRNA-His [K14226]
Mmwyl1_R0007: tRNA-Ile [K14227]
Mmwyl1_R0012: tRNA-Ile [K14227]
Mmwyl1_R0096: tRNA-Ile [K14227]
Mmwyl1_R0004: tRNA-Leu [K14228]
Mmwyl1_R0043: tRNA-Leu [K14228]
Mmwyl1_R0062: tRNA-Leu [K14228]
Mmwyl1_R0066: tRNA-Leu [K14228]
Mmwyl1_R0067: tRNA-Leu [K14228]
Mmwyl1_R0111: tRNA-Leu [K14228]
Mmwyl1_R0024: tRNA-Lys [K14229]
Mmwyl1_R0025: tRNA-Lys [K14229]
Mmwyl1_R0084: tRNA-Lys [K14229]
Mmwyl1_R0087: tRNA-Lys [K14229]
Mmwyl1_R0003: tRNA-Met [K14230]
Mmwyl1_R0018: tRNA-Met [K14230]
Mmwyl1_R0019: tRNA-Met [K14230]
Mmwyl1_R0020: tRNA-Met [K14230]
Mmwyl1_R0021: tRNA-Met [K14230]
Mmwyl1_R0022: tRNA-Met [K14230]
Mmwyl1_R0023: tRNA-Met [K14230]
Mmwyl1_R0071: tRNA-Met [K14230]
Mmwyl1_R0073: tRNA-Met [K14230]
Mmwyl1_R0001: tRNA-Phe [K14231]
Mmwyl1_R0002: tRNA-Phe [K14231]
Mmwyl1_R0060: tRNA-Pro [K14232]
Mmwyl1_R0085: tRNA-Pro [K14232]
Mmwyl1_R0089: tRNA-Pro [K14232]
Mmwyl1_R0026: tRNA-Ser [K14233]
Mmwyl1_R0081: tRNA-Ser [K14233]
Mmwyl1_R0091: tRNA-Ser [K14233]
Mmwyl1_R0056: tRNA-Thr [K14234]
Mmwyl1_R0057: tRNA-Thr [K14234]
Mmwyl1_R0058: tRNA-Thr [K14234]
Mmwyl1_R0059: tRNA-Thr [K14234]
Mmwyl1_R0105: tRNA-Thr [K14234]
Mmwyl1_R0104: tRNA-Trp [K14235]
Mmwyl1_R0083: tRNA-Tyr [K14236]
Mmwyl1_R0107: tRNA-Tyr [K14236]
Mmwyl1_R0045: tRNA-Val [K14237]
Mmwyl1_R0047: tRNA-Val [K14237]
Mmwyl1_R0049: tRNA-Val [K14237]
Mmwyl1_R0051: tRNA-Val [K14237]
Mmwyl1_R0053: tRNA-Val [K14237]
Mmwyl1_R0055: tRNA-Val [K14237]
Mmwyl1_R0063: tRNA-Val [K14237]
